Organism: Metallibacterium scheffleri. Proteins placed by automatic annotation (unreviewed entries).

Sub-pathway: KDO(2)-lipid A from CMP-3-deoxy-D-manno-octulosonate and lipid IV(A)
Step 3 of 4: Kdo2-lipid IVA acyltransferase (EC 2.3.1.241). Genes: lpxL (B1806_03255, A0A4S3KRI1)
  an alpha-Kdo-(2->4)-alpha-Kdo-(2->6)-lipid IVA + a fatty acyl-[ACP] = an alpha-Kdo-(2->4)-alpha-Kdo-(2->6)-(acyl)-lipid IVA + holo-[ACP] [RHEA:69396]

Not placed at a step:
Other members. Genes: acpP (B1806_00230, A0A4S3KT18)

Pathway: KDO(2)-lipid A biosynthesis (glycolipid biosynthesis) in Metallibacterium scheffleri.
